Organism: Sphingorhabdus lacus. Proteins placed by automatic annotation (unreviewed entries).

Member: 7-carboxy-7-deazaguanine synthase (EC 4.3.99.3). Genes: queE (EUU25_08170, A0A6I6L937)
  6-carboxy-5,6,7,8-tetrahydropterin + H(+) = 7-carboxy-7-carbaguanine + NH4(+) [RHEA:27974]
Member: 7-cyano-7-deazaguanine synthase (EC 6.3.4.20). Genes: queC (EUU25_08175, A0A6I6L7Z8)
  7-carboxy-7-carbaguanine + NH4(+) + 2 ATP = 7-cyano-7-carbaguanine + 2 AMP + 2 diphosphate + 2 H(+) [RHEA:27982]

Pathway: 7-cyano-7-deazaguanine biosynthesis (purine metabolism) in Sphingorhabdus lacus.
